Organism: Chondrus crispus
Source: MapMan bin assignment (Mercator4 X4, Ensembl Plants 39)

Peroxisomal citrate synthase (1):
- CHC_T00007817001 (hypothetical protein)

MapMan bin: Lipid metabolism > lipid degradation > fatty acid degradation > glyoxylate cycle
Identifier: 5.7.3.6
Parent bin: Lipid metabolism > lipid degradation > fatty acid degradation
Child terms with annotated genes: Lipid metabolism > lipid degradation > fatty acid degradation > glyoxylate cycle > peroxisomal citrate synthase (1)
